One subsystem of EMBL GEMs Sinorhizobium fredii NGR234, a genome-scale metabolic model of Sinorhizobium fredii NGR234: 16 reactions and 11 genes.
The model file names no subsystems; reactions are grouped by the subsystem or pathway that their identifiers have in BiGG, VMH, KEGG or MetaCyc, so a group may be only a fragment of its pathway.

1. Tetrahydrodipicolinate acetyltransferase, EC 2.3.1.-, 2.3.1.89
   Acetyl-CoA + H2O + 2,3,4,5-Tetrahydrodipicolinate => CoA + N Acetyl L 2 amino 6 oxopimelate  (cytosol)
   Genes: YP_002826949.1

2. Acetyl L L diaminopimelate aminotransferase
   L-Glutamate + N Acetyl L 2 amino 6 oxopimelate => 2-Oxoglutarate + N6 Acetyl LL 2 6 diaminopimelate  (cytosol)

3. N6 acetyl LL 2 6 diaminoheptanedioate amidohydrolase
   H2O + N6 Acetyl LL 2 6 diaminopimelate <=> LL-2,6-Diaminoheptanedioate + Acetate  (cytosol)
   Genes: NP_444075.1

4. Ornithine transaminase, EC 2.6.1.13
   2-Oxoglutarate + L Ornithine => L-Glutamate + L-Glutamate 5-semialdehyde  (cytosol)
   Genes: YP_002827571.1

5. Histidinol phosphate transaminase, EC 2.6.1.9
   L-Glutamate + 3-(Imidazol-4-yl)-2-oxopropyl phosphate => 2-Oxoglutarate + H+ + L-Histidinol phosphate  (cytosol)
   Genes: YP_002827210.1

6. Arginase, EC 3.5.3.1
   L-Arginine + H2O => Urea + L Ornithine  (cytosol)
   Genes: YP_002827570.1

7. Ornithine carbamoyltransferase, EC 2.1.3.3
   Carbamoyl phosphate + L Ornithine <=> L-Citrulline + H+ + Phosphate  (cytosol)
   Genes: YP_002824707.1

8. Dihydroxy acid dehydratase  2 3 dihydroxy 3 methylpentanoate
   (R)-2,3-Dihydroxy-3-methylpentanoate => H2O + R 2 Oxo 3 methylpentanoate  (cytosol)
   Genes: YP_002826921.1

9. Isoleucine dehydrogenase, EC 1.4.1.20, 1.4.1.9
   H2O + L-Isoleucine + NAD+ <=> H+ + NADH + Ammonium + R 2 Oxo 3 methylpentanoate  (cytosol)

10. Phosphoribosyl AMP cyclohydrolase, EC 3.5.4.19
   H+ + H2O + 1-(5-Phosphoribosyl)-AMP => 1-(5-Phosphoribosyl)-5-[(5-phosphoribosylamino)methylideneamino]imidazole-4-carboxamide  (cytosol)
   Genes: YP_002825790.1

11. 5 deoxyribos 5 ylhomocysteinase, EC 4.4.1.21
   H2O + S-Ribosyl-L-homocysteine => L-Homocysteine + D-Ribose  (cytosol)

12. Tryptophanase  L cysteine, EC 4.4.1.1, 4.4.1.28, 4.4.1.8
   L-Cysteine + H2O => H+ + Hydrogen sulfide + Ammonium + Pyruvate  (cytosol)
   Genes: YP_002826701.1

13. L methionine R oxide reductase  trdrd
   Reduced thioredoxin + L methionine R oxide => H2O + L-Methionine + Oxidized thioredoxin  (cytosol)
   Genes: YP_002822781.1

14. L methionine R oxide  H2O2
   Hydrogen peroxide + L-Methionine => H2O + L methionine R oxide  (cytosol)
   Genes: YP_002822781.1

15. L methionine S oxide reductase  H2O2
   Hydrogen peroxide + L-Methionine => H2O + L Methionine S oxide  (cytosol)
   Genes: YP_002827621.1

16. L methionine S oxide reductase  trdrd, EC 1.8.4.13, 1.8.4.14
   Reduced thioredoxin + L Methionine S oxide => H2O + L-Methionine + Oxidized thioredoxin  (cytosol)
   Genes: YP_002827621.1

Subsystem: Amino acids and related molecules